Organism: Compostimonas suwonensis. Proteins placed by automatic annotation (unreviewed entries).

Sub-pathway: L-serine from 3-phospho-D-glycerate
Step 1 of 3: phosphoglycerate dehydrogenase (EC 1.1.1.95); 2-oxoglutarate reductase (EC 1.1.1.399). Genes: CLV54_3387 (A0A2M9BBD3)
  (2R)-3-phosphoglycerate + NAD(+) = 3-phosphooxypyruvate + NADH + H(+) [RHEA:12641]
  (R)-2-hydroxyglutarate + NAD(+) = 2-oxoglutarate + NADH + H(+) [RHEA:49612]
Step 2 of 3: phosphoserine transaminase (EC 2.6.1.52). Genes: CLV54_1774 (A0A2M9BVK3)
  O-phospho-L-serine + 2-oxoglutarate = 3-phosphooxypyruvate + L-glutamate [RHEA:14329]
  4-(phosphooxy)-L-threonine + 2-oxoglutarate = (R)-3-hydroxy-2-oxo-4-phosphooxybutanoate + L-glutamate [RHEA:16573]
Step 3 of 3: phosphoserine phosphatase (EC 3.1.3.3). Genes: CLV54_0862 (A0A2M9BYQ0)
  O-phospho-D-serine + H2O = D-serine + phosphate [RHEA:24873]
  O-phospho-L-serine + H2O = L-serine + phosphate [RHEA:21208]

Pathway: L-serine biosynthesis (amino-acid biosynthesis) in Compostimonas suwonensis.
